MapMan bin: Cell wall organisation > hemicellulose > arabinogalactan > biosynthesis
Species: Eucalyptus grandis
Database: MapMan bin assignment (PLAZA 5.0)
Identifier: 21.2.5.1
Parent bin: Cell wall organisation > hemicellulose > arabinogalactan
Child terms with annotated genes: Cell wall organisation > hemicellulose > arabinogalactan > biosynthesis > beta-1,3-galactosyltransferase (8); Cell wall organisation > hemicellulose > arabinogalactan > biosynthesis > beta-1,6-galactosyltransferase (2); Cell wall organisation > hemicellulose > arabinogalactan > biosynthesis > beta-1,6-glucuronosyltransferase (2); Cell wall organisation > hemicellulose > arabinogalactan > biosynthesis > beta-1,3-arabinofuranosyltransferase (RAY) (1)

Cell wall organisation > hemicellulose > arabinogalactan > biosynthesis > beta-1,3-galactosyltransferase (8):
- LOC104435346 (probable beta-1,3-galactosyltransferase 2)
- LOC104437848 (probable beta-1,3-galactosyltransferase 12)
- LOC104441593 (beta-1,6-galactosyltransferase GALT31A)
- LOC104448530 (probable beta-1,3-galactosyltransferase 14)
- LOC104450086 (probable beta-1,3-galactosyltransferase 14)
- LOC104450245 (probable beta-1,3-galactosyltransferase 2)
- LOC104450460 (beta-1,3-galactosyltransferase 7)
- LOC104452281 (probable beta-1,3-galactosyltransferase 8)

Cell wall organisation > hemicellulose > arabinogalactan > biosynthesis > beta-1,6-galactosyltransferase (2):
- LOC104433993 (beta-1,6-galactosyltransferase GALT29A)
- LOC104433994 (beta-1,6-galactosyltransferase GALT29A)

Cell wall organisation > hemicellulose > arabinogalactan > biosynthesis > beta-1,6-glucuronosyltransferase (2):
LOC104449762 LOC104422561

Cell wall organisation > hemicellulose > arabinogalactan > biosynthesis > beta-1,3-arabinofuranosyltransferase (RAY) (1):
LOC104433502
